Organism: Paroceanicella profunda. Proteins placed by automatic annotation (unreviewed entries).

Sub-pathway: N(2)-acetyl-L-ornithine from L-glutamate
Step 1 of 4: amino-acid N-acetyltransferase (EC 2.3.1.1); glutamate N-acetyltransferase (EC 2.3.1.35). Genes: argJ (FDP22_09780, A0A5B8FHI2)
  L-glutamate + acetyl-CoA = N-acetyl-L-glutamate + CoA + H(+) [RHEA:24292]
  N(2)-acetyl-L-ornithine + L-glutamate = N-acetyl-L-glutamate + L-ornithine [RHEA:15349]
Step 2 of 4: acetylglutamate kinase (EC 2.7.2.8). Genes: argB (FDP22_01515, A0A5B8G3Y8)
  N-acetyl-L-glutamate + ATP = N-acetyl-L-glutamyl 5-phosphate + ADP [RHEA:14629]
Step 3 of 4: N-acetyl-gamma-glutamyl-phosphate reductase (EC 1.2.1.38). Genes: argC (FDP22_06975, A0A5B8FGY2), argC (FDP22_12400, A0A5B8FYQ3)
  N-acetyl-L-glutamate 5-semialdehyde + phosphate + NADP(+) = N-acetyl-L-glutamyl 5-phosphate + NADPH + H(+) [RHEA:21588]
Step 4 of 4: acetylornithine transaminase (EC 2.6.1.11). Genes: argD (FDP22_00165, A0A5B8FTH7)
  N(2)-acetyl-L-ornithine + 2-oxoglutarate = N-acetyl-L-glutamate 5-semialdehyde + L-glutamate [RHEA:18049]

Sub-pathway: carbamoyl phosphate from bicarbonate
Step 1 of 1: carbamoyl-phosphate synthase (glutamine-hydrolyzing) (EC 6.3.5.5). Genes: carA (FDP22_12870, A0A5B8FYW8)
  hydrogencarbonate + L-glutamine + 2 ATP + H2O = carbamoyl phosphate + L-glutamate + 2 ADP + phosphate + 2 H(+) [RHEA:18633]
  L-glutamine + H2O = L-glutamate + NH4(+) [RHEA:15889]
Step 1 of 1: carbamoyl-phosphate synthase (glutamine-hydrolyzing) (EC 6.3.5.5); carbamoyl-phosphate synthase (ammonia) (EC 6.3.4.16). Genes: carB (FDP22_17875, A0A5B8FX53)
  hydrogencarbonate + L-glutamine + 2 ATP + H2O = carbamoyl phosphate + L-glutamate + 2 ADP + phosphate + 2 H(+) [RHEA:18633]
  hydrogencarbonate + NH4(+) + 2 ATP = carbamoyl phosphate + 2 ADP + phosphate + 2 H(+) [RHEA:18029]

Sub-pathway: L-arginine from L-ornithine and carbamoyl phosphate
Step 2 of 3: argininosuccinate synthase (EC 6.3.4.5). Genes: argG (FDP22_06560, A0A5B8FZ29)
  L-citrulline + L-aspartate + ATP = 2-(N(omega)-L-arginino)succinate + AMP + diphosphate + H(+) [RHEA:10932]
Step 3 of 3: argininosuccinate lyase (EC 4.3.2.1). Genes: argH (FDP22_10430, A0A5B8FZP9), argH (FDP22_24065, A0A5B8G4H7)
  2-(N(omega)-L-arginino)succinate = fumarate + L-arginine [RHEA:24020]

Pathway: L-arginine biosynthesis (amino-acid biosynthesis) in Paroceanicella profunda.
